A KEGG organism pathway
Organism: Chryseolinea soli (Prokaryotes > Bacteria > Bacteroidota > Chryseolinea)
Genes are placed on KEGG's reference pathway by orthology. The organism may not use every step.

Reactions:
  epsilon-Caprolactone => 6-Hydroxyhexanoic acid. epsilon-Caprolactone + H2O <=> 6-Hydroxyhexanoic acid (R03751, EC 3.1.1.17, 3.1.1.83). Catalysed by gluconolactonase: D4L85_30005, D4L85_16830, D4L85_24295; epsilon-lactone hydrolase: D4L85_05155, D4L85_30975, D4L85_31690, D4L85_15065.
  5-Carboxy-2-pentenoyl-CoA => (3S)-3-Hydroxyadipyl-CoA. 5-Carboxy-2-pentenoyl-CoA + H2O <=> (3S)-3-Hydroxyadipyl-CoA (R06942, EC 4.2.1.17). Catalysed by enoyl-CoA hydratase: D4L85_02555.

The pathway described above: Caprolactam degradation - Chryseolinea soli
KEGG pathway chk00930
Class: Metabolism > Xenobiotics biodegradation and metabolism
